# Cell cycle organisation > DNA replication > elongation > single-stranded-DNA binding RPA complex > component RPA2

Organism: Asparagus officinalis
Source: MapMan bin assignment (PLAZA 5.0)

Genes assigned to this bin (3):
- evm.TU.AsparagusV1_04.1645.V1.1
- evm.TU.AsparagusV1_05.2458.V1.1
- evm.TU.AsparagusV1_07.2409.V1.1

Identifier: 13.2.3.5.2
Parent bin: Cell cycle organisation > DNA replication > elongation > single-stranded-DNA binding RPA complex
